Nucleotide excision repair - Sphingomonas rhizophila
KEGG pathway srhi03420
Organism: Sphingomonas rhizophila (Prokaryotes > Bacteria > Alphaproteobacteria > Sphingomonas)
The steps and any description are KEGG's general ones. This genome's genes are matched to them by orthology.
Class: Genetic Information Processing > Replication and repair

Genes
- uvrA (H9L12_02705): excinuclease ABC subunit UvrA [K03701]
- uvrB (H9L12_09850): excinuclease ABC subunit UvrB [K03702]
- H9L12_07445: UvrD-helicase domain-containing protein [K03657; EC 5.6.2.4]
- polA (H9L12_11455): DNA polymerase I [K02335; EC 2.7.7.7]
